One subsystem of EMBL GEMs Arenibacter certesii DSM 19833, a genome-scale metabolic model of Arenibacter certesii DSM 19833: 8 reactions and 4 genes.
The model file names no subsystems; reactions are grouped by the subsystem or pathway that their identifiers have in BiGG, VMH, KEGG or MetaCyc, so a group may be only a fragment of its pathway.

1. Allantoinase, EC 3.5.2.5
   Allantoin + H2O -> Allantoate + H+  (cytosol)
   Genes: WP_026812733.1 or WP_026814489.1

2. GLYCL 2, EC 2.1.2.10
   CO2 + 5,10-Methylenetetrahydrofolate + Nicotinamide adenine dinucleotide - reduced + Ammonium -> Glycine + Nicotinamide adenine dinucleotide + 5,6,7,8-Tetrahydrofolate  (cytosol)
   Genes: WP_026812939.1

3. Nitrate reductase (Ubiquinol-8)
   Ubiquinol-8 [cytosol] + Nitrate [periplasm] -> Ubiquinone-8 [cytosol] + H2O [periplasm] + Nitrite [periplasm]

4. Nitrite Reductase (Ubiquinole-8, periplasm)
   3 Ubiquinol-8 [cytosol] + 2 H+ [periplasm] + Nitrite [periplasm] -> 3 Ubiquinone-8 [cytosol] + 2 H2O [periplasm] + Ammonium [periplasm]

5. Nitrite Reductase (Menaquinole-8, periplasm)
   3 Menaquinol 8 [cytosol] + 2 H+ [periplasm] + Nitrite [periplasm] -> 3 Menaquinone 8 [cytosol] + 2 H2O [periplasm] + Ammonium [periplasm]

6. Nitric oxide dioxygenase, EC 1.14.12.17
   Nicotinamide adenine dinucleotide - reduced + 2 Nitric oxide + 2 O2 -> H+ + Nicotinamide adenine dinucleotide + 2 Nitrate  (cytosol)
   Genes: WP_051315587.1

7. Nitric oxide dioxygenase, EC 1.14.12.17
   Nicotinamide adenine dinucleotide phosphate - reduced + 2 Nitric oxide + 2 O2 -> H+ + Nicotinamide adenine dinucleotide phosphate + 2 Nitrate  (cytosol)
   Genes: WP_051315587.1

8. Ureidoglycolate hydrolase, EC 3.5.3.19
   2 H+ + H2O + (-)-Ureidoglycolate -> CO2 + Glyoxylate + 2 Ammonium  (cytosol)

Subsystem: Nitrogen metabolism